A KEGG organism pathway
Organism: Rhinopithecus roxellana (golden snub-nosed monkey) (Eukaryotes > Animals > Mammals > Primates)
Derived from the reference map by orthology, which does not show that the pathway is active here.

Interactions and regulation (reference wiring, genes placed by orthology)
* Key: -> activation, -| inhibition, => induced expression, =| repressed expression, --- binding, -+- dissociation, ..> indirect effect, -/- lost interaction, ... state change.
* CD80/CD86 -> CD28
* 104657985 [MHC2] group (104657985 [MHC2], 104657986 [MHC2], 104666619 [MHC2], 104666621 [MHC2], 104666623 [MHC2], 104673840 [MHC2], 104673850 [MHC2], 104673860 [MHC2], 104673868 [MHC2], 104673877 [MHC2], 104673884 [MHC2]) -> 104681408 [TRBV]/104681410 [TRBV]
* 104661905 [MHC1] group (104661905 [MHC1], 104666183 [MHC1], 104668193 [MHC1], 104668434 [MHC1], 104670209 [MHC1], 104673193 [MHC1], 104674706 [MHC1], 104676771 [MHC1], 104676774 [MHC1], 104677089 [MHC1], 104678084 [MHC1], 104678248 [MHC1], 115897009 [MHC1]) -> 104681408 [TRBV]/104681410 [TRBV]
* FASLG -> FAS

Genes
* CPE (104663436): carboxypeptidase E [K01294; EC 3.4.17.10]
* GZMB (104662660): granzyme B [K01353; EC 3.4.21.79]
* GAD1 (104673531): glutamate decarboxylase 1 isoform X1 [K01580; EC 4.1.1.15]
* GAD2 (104679638): glutamate decarboxylase 2 [K01580; EC 4.1.1.15]
* TNF (104661913): tumor necrosis factor isoform X1 [K03156]
* 104655732: 60 kDa heat shock protein, mitochondrial [K04077; EC 5.6.1.7]
* HSPD1 (104676749): 60 kDa heat shock protein, mitochondrial [K04077; EC 5.6.1.7]
* IL1A (104672546): interleukin-1 alpha [K04383]
* FASLG (104669600): tumor necrosis factor ligand superfamily member 6 [K04389]
* FAS (104675147): tumor necrosis factor receptor superfamily member 6 isoform X1 [K04390]
* IL1B (104672547): interleukin-1 beta [K04519]
* INS (104677102): insulin [K04526]
* IFNG (104664085): interferon gamma [K04687]
* IL12A (104665012): interleukin-12 subunit alpha isoform X1 [K05406]
* CD80 (104657616): T-lymphocyte activation antigen CD80 [K05412]
* CD86 (104667916): T-lymphocyte activation antigen CD86 isoform X1 [K05413]
* IL12B (104669104): interleukin-12 subunit beta [K05425]
* IL2 (104661748): interleukin-2 [K05429]
* LTA (104661912): lymphotoxin-alpha [K05468]
* CD28 (104653590): T-cell-specific surface glycoprotein CD28 isoform X3 [K06470]
* 104661905: saoe class I histocompatibility antigen, A alpha chain-like [K06751]
* 104666183: popy class I histocompatibility antigen, alpha chain E isoform X1 [K06751]
* 104668193: LOW QUALITY PROTEIN: HLA class I histocompatibility antigen, B-42 alpha chain-like [K06751]
* 104668434: HLA class I histocompatibility antigen, A-30 alpha chain isoform X1 [K06751]
* 104670209: patr class I histocompatibility antigen, B-2 alpha chain isoform X1 [K06751]
* 104673193: LOW QUALITY PROTEIN: HLA class I histocompatibility antigen, B-14 alpha chain [K06751]
* 104674706: LOW QUALITY PROTEIN: class I histocompatibility antigen, Gogo-B*0101 alpha chain-like [K06751]
* 104676771: mamu class I histocompatibility antigen, alpha chain F [K06751]
* 104676774: class I histocompatibility antigen, Gogo-B*0101 alpha chain-like [K06751]
* 104677089: class I histocompatibility antigen, Gogo-B*0102 alpha chain-like isoform X1 [K06751]
* 104678084: HLA class I histocompatibility antigen, B-38 alpha chain-like [K06751]
* 104678248: LOW QUALITY PROTEIN: HLA class I histocompatibility antigen, B-67 alpha chain [K06751]
* 115897009: HLA class I histocompatibility antigen, B-15 alpha chain-like [K06751]
* 104657985: HLA class II histocompatibility antigen, DP alpha 1 chain [K06752]
* 104657986: HLA class II histocompatibility antigen, DP beta 1 chain [K06752]
* 104666619: HLA class II histocompatibility antigen, DO alpha chain isoform X1 [K06752]
* 104666621: HLA class II histocompatibility antigen, DM alpha chain isoform X1 [K06752]
* 104666623: HLA class II histocompatibility antigen, DM beta chain isoform X1 [K06752]
* 104673840: HLA class II histocompatibility antigen, DO beta chain [K06752]
* 104673850: HLA class II histocompatibility antigen, DQ beta 1 chain isoform X1 [K06752]
* 104673860: HLA class II histocompatibility antigen, DQ alpha 1 chain [K06752]
* 104673868: HLA class II histocompatibility antigen, DRB1-10 beta chain [K06752]
* 104673877: HLA class II histocompatibility antigen, DRB1-1 beta chain [K06752]
* 104673884: mamu class II histocompatibility antigen, DR alpha chain [K06752]
* PTPRN (104660059): receptor-type tyrosine-protein phosphatase-like N [K07817; EC 3.1.3.48]
* 104671765: receptor-type tyrosine-protein phosphatase N2 [K07817; EC 3.1.3.48]
* PTPRN2 (115898195): receptor-type tyrosine-protein phosphatase N2 [K07817; EC 3.1.3.48]
* PRF1 (104661986): perforin-1 [K07818]
* 104681408: T-cell receptor beta chain V region [K10785]
* 104681410: T-cell receptor beta chain V region [K10785]
* ICA1 (104654002): islet cell auto antigen 1 [K19863]

The pathway described above: Type I diabetes mellitus - Rhinopithecus roxellana (golden snub-nosed monkey)
KEGG pathway rro04940
Class: Human Diseases > Endocrine and metabolic disease

Type I diabetes mellitus is a disease that results from autoimmune destruction of the insulin-producing beta-cells. Certain beta-cell proteins act as autoantigens after being processed by antigen-presenting cell (APC), such as macrophages and dendritic cells, and presented in a complex with MHC-II molecules on the surface of the APC. Then immunogenic signals from APC activate CD4+ T cells, predominantly of the Th1 subset. Antigen-activated Th1 cells produce IL-2 and IFNgamma. They activate macrophages and cytotoxic CD8+ T cells, and these effector cells may kill islet beta-cells by one or both of two types of mechanisms: (1) direct interactions of antigen-specific cytotoxic T cells with a beta-cell autoantigen-MHC-I complex on the beta-cell, and (2) non-specific inflammatory mediators, such as free radicals/oxidants and cytokines (IL-1, TNFalpha, TNFbeta, IFNgamma). Type I diabetes is a polygenic disease. One of the principle determining genetic factors in diabetes incidence is the inheritance of mutant MHC-II alleles. Another plausible candidate gene is the insulin gene.
